Reactions with no subsystem in Lelliottia amnigena (part 1 of 4)
Subsystem of Lelliottia_amnigena_S47_bc47__testmultiplegenomes_RAST_fbamodel_SEED_model (TheMEMOLab/SalmonMicrobialGenomeAtlas_SMGA), a genome-scale metabolic model of Lelliottia amnigena. It holds 395 reactions and 346 genes.

1. succinate dehyrdogenase
   FADH2 + Ubiquinone-8 => FAD + H+ + Ubiquinol-8  (cytosol_0)
   Genes: Lelliottia_amnigena_S47_bc47__testmultiplegenomes.RAST.CDS.2494 or Lelliottia_amnigena_S47_bc47__testmultiplegenomes.RAST.CDS.2493

2. lactate oxidation, EC 1.1.2.3
   L-Lactate + Ubiquinone-8 => Pyruvate + Ubiquinol-8  (cytosol_0)
   Genes: Lelliottia_amnigena_S47_bc47__testmultiplegenomes.RAST.CDS.1455 or Lelliottia_amnigena_S47_bc47__testmultiplegenomes.RAST.CDS.3722

3. UTP pyruvate 2 O phosphotransferase, EC 2.7.1.40
   Pyruvate + UTP => UDP + Phosphoenolpyruvate + H+  (cytosol_0)
   Genes: Lelliottia_amnigena_S47_bc47__testmultiplegenomes.RAST.CDS.843 or Lelliottia_amnigena_S47_bc47__testmultiplegenomes.RAST.CDS.1851

4. CTP pyruvate 2 O phosphotransferase, EC 2.7.1.40
   Pyruvate + CTP => Phosphoenolpyruvate + H+ + CDP  (cytosol_0)
   Genes: Lelliottia_amnigena_S47_bc47__testmultiplegenomes.RAST.CDS.1851 or Lelliottia_amnigena_S47_bc47__testmultiplegenomes.RAST.CDS.843

5. ribonucleoside-diphosphate reductase (CDP) (glutaredoxin)
   CDP + glutaredoxin (reduced) <=> H2O + dCDP + glutaredoxin (oxidized)  (cytosol_0)
   Genes: Lelliottia_amnigena_S47_bc47__testmultiplegenomes.RAST.CDS.2363 or Lelliottia_amnigena_S47_bc47__testmultiplegenomes.RAST.CDS.2110

6. ribonucleoside-diphosphate reductase (ADP) (glutaredoxin)
   ADP + glutaredoxin (reduced) <=> H2O + dADP + glutaredoxin (oxidized)  (cytosol_0)
   Genes: Lelliottia_amnigena_S47_bc47__testmultiplegenomes.RAST.CDS.2110 or Lelliottia_amnigena_S47_bc47__testmultiplegenomes.RAST.CDS.2363

7. guanylate kinase (GMP:dATP)
   H+ + dATP + GMP <=> GDP + dADP  (cytosol_0)
   Genes: Lelliottia_amnigena_S47_bc47__testmultiplegenomes.RAST.CDS.3767

8. ribonucleoside-diphosphate reductase (UDP) (glutaredoxin)
   UDP + glutaredoxin (reduced) <=> H2O + dUDP + glutaredoxin (oxidized)  (cytosol_0)
   Genes: Lelliottia_amnigena_S47_bc47__testmultiplegenomes.RAST.CDS.2110 or Lelliottia_amnigena_S47_bc47__testmultiplegenomes.RAST.CDS.3728 or Lelliottia_amnigena_S47_bc47__testmultiplegenomes.RAST.CDS.2363

9. phosphoadenylyl-sulfate reductase (glutaredoxin), EC 1.8.4.8
   3-phosphoadenylylsulfate + glutaredoxin (reduced) <=> Adenosine 3-5-bisphosphate + H+ + Sulfite + glutaredoxin (oxidized)  (cytosol_0)
   Genes: Lelliottia_amnigena_S47_bc47__testmultiplegenomes.RAST.CDS.3728 or Lelliottia_amnigena_S47_bc47__testmultiplegenomes.RAST.CDS.2110 or Lelliottia_amnigena_S47_bc47__testmultiplegenomes.RAST.CDS.2363

10. Adenosine 3 5 bisphosphate 3 phosphohydrolase, EC 3.1.3.7
   H2O + Adenosine 3-5-bisphosphate => Phosphate + AMP  (cytosol_0)
   Genes: Lelliottia_amnigena_S47_bc47__testmultiplegenomes.RAST.CDS.3408

11. ribonucleoside-diphosphate reductase (GDP) (glutaredoxin)
   GDP + glutaredoxin (reduced) <=> H2O + dGDP + glutaredoxin (oxidized)  (cytosol_0)
   Genes: Lelliottia_amnigena_S47_bc47__testmultiplegenomes.RAST.CDS.3728

12. citrate oxaloacetate lyase forming acetate from the pro S carboxymethyl group of citrate, EC 4.1.3.6
   Citrate => Acetate + Oxaloacetate  (cytosol_0)
   Genes: Lelliottia_amnigena_S47_bc47__testmultiplegenomes.RAST.CDS.4811 or Lelliottia_amnigena_S47_bc47__testmultiplegenomes.RAST.CDS.4810 or Lelliottia_amnigena_S47_bc47__testmultiplegenomes.RAST.CDS.4812

13. Biotin sulfoxide reductase
   NADH + H+ + d-biotin d-sulfoxide => H2O + NAD + BIOT  (cytosol_0)
   Genes: Lelliottia_amnigena_S47_bc47__testmultiplegenomes.RAST.CDS.3666 or Lelliottia_amnigena_S47_bc47__testmultiplegenomes.RAST.CDS.3666 or Lelliottia_amnigena_S47_bc47__testmultiplegenomes.RAST.CDS.3666

14. GramNegativeBiomass auto biomass
   0.00280616 2-Demethylmenaquinone 8 + 0.00280616 Zn2+ + 40.1102 ATP + 0.0250106 Peptidoglycan polymer (n subunits) + 0.200831 L-Asparagine + 0.00280616 Mn2+ + 0.246697 L-Arginine + 0.211073 L-Threonine + 0.0841036 CTP + 0.0311453 phosphatidylethanolamine dioctadecanoyl + 0.00280616 Pyridoxal phosphate + 0.0908319 UTP + 0.00280616 Cl- + 0.0151231 dATP + 0.0761465 L-Cysteine + 0.200831 L-Aspartate + 0.00280616 Spermidine + 0.00280616 Heme + 0.0250106 Bactoprenyl diphosphate + 0.00280616 S-Adenosyl-L-methionine + 0.00280616 K+ + 0.352233 L-Valine + 0.00280616 Ca2+ + 0.179456 L-Serine + 0.00280616 CoA + 0.0250106 core oligosaccharide lipid A + 0.0472019 L-Tryptophan + 0.00280616 TPP + 0.154519 L-Phenylalanine + 0.00280616 NADP + 0.00280616 fe3 + 0.00280616 Menaquinone 8 + 0.0311453 Stearoylcardiolipin (B. subtilis) + 0.219088 L-Glutamine + 0.127801 L-Methionine + 0.0792636 L-Histidine + 0.00280616 Fe2+ + 0.00280616 Siroheme + 0.241799 L-Isoleucine + 0.375389 L-Leucine + 0.00280616 FAD + 0.00280616 GSH + 0.00280616 Cu2+ + 0.00280616 BIOT + RNA transcription + 0.00280616 5-Methyltetrahydrofolate + 0.00280616 Co2+ + 0.427934 L-Alanine + 0.00280616 10-Formyltetrahydrofolate + 0.0311453 Phosphatidylglycerol dioctadecanoyl + 0.00280616 UDP-N-acetylglucosamine + 0.135407 GTP + 0.00280616 FMN + 0.184355 L-Proline + 35.5403 H2O + Protein biosynthesis + 0.00280616 ACP + 0.0169173 dCTP + 0.00280616 Ubiquinone-8 + 0.00280616 Tetrahydrofolate + 0.285438 L-Lysine + 0.00280616 Mg + 0.00280616 Sulfate + 0.00280616 Calomide + 0.0169173 dGTP + 0.0151231 TTP + 0.00280616 Putrescine + 0.50987 Glycine + 0.00280616 Riboflavin + 0.00280616 NAD + DNA replication + 0.120677 L-Tyrosine + 0.219088 L-Glutamate => 0.00280616 Dimethylbenzimidazole + 0.00280616 apo-ACP + 0.484599 PPi + 0.00280616 Cobinamide + 40 H+ + 40 ADP + 39.9972 Phosphate + 0.0250106 Peptidoglycan polymer (n-1 subunits) + Biomass  (cytosol_0)

15. Peptidoglycan subunit synthesis
   Undecaprenyl-diphospho-N-acetylmuramoyl--N-acetylglucosamine-L-ala-D-glu-meso-2-6-diaminopimeloyl-D-ala-D-ala + Peptidoglycan polymer (n-1 subunits) <=> Bactoprenyl diphosphate + Peptidoglycan polymer (n subunits)  (cytosol_0)
   Genes: Lelliottia_amnigena_S47_bc47__testmultiplegenomes.RAST.CDS.3044 or Lelliottia_amnigena_S47_bc47__testmultiplegenomes.RAST.CDS.4316 or Lelliottia_amnigena_S47_bc47__testmultiplegenomes.RAST.CDS.4315

16. 3-Hydroxy-2-methylpropanoate:NAD+ oxidoreductase, EC 1.1.1.31
   NAD + 3-Hydroxyisobutyrate <=> NADH + H+ + 3-Oxo-2-methylpropanoate  (cytosol_0)
   Genes: Lelliottia_amnigena_S47_bc47__testmultiplegenomes.RAST.CDS.4143 or Lelliottia_amnigena_S47_bc47__testmultiplegenomes.RAST.CDS.263 or Lelliottia_amnigena_S47_bc47__testmultiplegenomes.RAST.CDS.4142 or Lelliottia_amnigena_S47_bc47__testmultiplegenomes.RAST.CDS.264 or Lelliottia_amnigena_S47_bc47__testmultiplegenomes.RAST.CDS.4144

17. Dihydrolipoamide:NAD+ oxidoreductase, EC 1.8.1.4
   NAD + Dihydrolipoamide <=> NADH + H+ + Lipoamide  (cytosol_0)
   Genes: Lelliottia_amnigena_S47_bc47__testmultiplegenomes.RAST.CDS.3074 or Lelliottia_amnigena_S47_bc47__testmultiplegenomes.RAST.CDS.3074

18. protein dithiol NADP plus oxidoreductase, EC 1.8.1.8
   NADP + Protein dithiol <=> NADPH + H+ + Protein disulfide  (cytosol_0)
   Genes: Lelliottia_amnigena_S47_bc47__testmultiplegenomes.RAST.CDS.3481

19. FACOAL160(ISO), EC 6.2.1.3
   ATP + CoA + fa6 => PPi + AMP + fa6coa  (cytosol_0)
   Genes: Lelliottia_amnigena_S47_bc47__testmultiplegenomes.RAST.CDS.1757 or Lelliottia_amnigena_S47_bc47__testmultiplegenomes.RAST.CDS.909

20. isohexadecanoyl-glycerol-3-phosphate O-acyltransferase, EC 2.3.1.15
   Glycerol-3-phosphate + fa6coa => CoA + 1-isohexadecanoyl-sn-glycerol 3-phosphate  (cytosol_0)
   Genes: Lelliottia_amnigena_S47_bc47__testmultiplegenomes.RAST.CDS.3572 or Lelliottia_amnigena_S47_bc47__testmultiplegenomes.RAST.CDS.3570 or Lelliottia_amnigena_S47_bc47__testmultiplegenomes.RAST.CDS.3571

21. Acyl carrier protein acetyltransferase
   CoA + Myristoyl-ACP <=> Myristoyl-CoA + ACP  (cytosol_0)
   Genes: Lelliottia_amnigena_S47_bc47__testmultiplegenomes.RAST.CDS.2075 or Lelliottia_amnigena_S47_bc47__testmultiplegenomes.RAST.CDS.4356 or Lelliottia_amnigena_S47_bc47__testmultiplegenomes.RAST.CDS.4357

22. myristoyl CoA hydrolase, EC 3.1.2.2
   H2O + Myristoyl-CoA => CoA + H+ + Myristic acid  (cytosol_0)
   Genes: Lelliottia_amnigena_S47_bc47__testmultiplegenomes.RAST.CDS.2819

23. Lysophospholipase L2 (2-acylglycerophosphoethanolamine, n-C14:0), EC 3.1.1.5
   H2O + 2-Acyl-sn-glycero-3-phosphoethanolamine tetradecanoyl <=> H+ + Glycerophosphoethanolamine + Myristic acid  (cytosol_0)
   Genes: Lelliottia_amnigena_S47_bc47__testmultiplegenomes.RAST.CDS.4118 or Lelliottia_amnigena_S47_bc47__testmultiplegenomes.RAST.CDS.4117

24. Lysophospholipase L1 (2-acylglycerophosphoethanolamine, n-C16:1) (periplasm), EC 3.1.1.5
   H2O + 1-Acyl-sn-glycero-3-phosphoethanolamine hexadec-9-enoyl <=> H+ + Glycerophosphoethanolamine + hexadecenoate  (cytosol_0)
   Genes: Lelliottia_amnigena_S47_bc47__testmultiplegenomes.RAST.CDS.4117 or Lelliottia_amnigena_S47_bc47__testmultiplegenomes.RAST.CDS.4118

25. Lysophospholipase L2 (2-acylglycerophosphoethanolamine, n-C12:0), EC 3.1.1.5
   H2O + 2-Acyl-sn-glycero-3-phosphoethanolamine dodecanoyl <=> H+ + Glycerophosphoethanolamine + ddca  (cytosol_0)
   Genes: Lelliottia_amnigena_S47_bc47__testmultiplegenomes.RAST.CDS.4118 or Lelliottia_amnigena_S47_bc47__testmultiplegenomes.RAST.CDS.4117

26. Lysophospholipase L2 (2-acylglycerophosphoethanolamine, n-C16:0), EC 3.1.1.5
   H2O + 2-Acyl-sn-glycero-3-phosphoethanolamine (n-C16:0) <=> H+ + Palmitate + Glycerophosphoethanolamine  (cytosol_0)
   Genes: Lelliottia_amnigena_S47_bc47__testmultiplegenomes.RAST.CDS.4118 or Lelliottia_amnigena_S47_bc47__testmultiplegenomes.RAST.CDS.4117

27. Lysophospholipase L1 (2-acylglycerophosphotidate, n-C16:0) (periplasm), EC 3.1.1.5
   H2O + 1-hexadecanoyl-sn-glycerol 3-phosphate <=> 2 H+ + Glycerol-3-phosphate + Palmitate  (cytosol_0)
   Genes: Lelliottia_amnigena_S47_bc47__testmultiplegenomes.RAST.CDS.4117 or Lelliottia_amnigena_S47_bc47__testmultiplegenomes.RAST.CDS.4118

28. glycerol-3-phosphate dehydrogenase (menaquinone-8), EC 1.1.99.5
   Glycerol-3-phosphate + Menaquinone 8 => Glycerone-phosphate + Menaquinol 8  (cytosol_0)
   Genes: Lelliottia_amnigena_S47_bc47__testmultiplegenomes.RAST.CDS.4278 or (Lelliottia_amnigena_S47_bc47__testmultiplegenomes.RAST.CDS.353 and Lelliottia_amnigena_S47_bc47__testmultiplegenomes.RAST.CDS.352)

29. Glycerone phosphate phosphohydrolase (alkaline optimum), EC 3.1.3.1, 3.1.3.2
   H2O + Glycerone-phosphate => Phosphate + Glycerone  (cytosol_0)
   Genes: Lelliottia_amnigena_S47_bc47__testmultiplegenomes.RAST.CDS.2904 or Lelliottia_amnigena_S47_bc47__testmultiplegenomes.RAST.CDS.2903

30. fumarate reductase, EC 1.3.99.1
   Fumarate + Menaquinol 8 <=> Succinate + Menaquinone 8  (cytosol_0)
   Genes: Lelliottia_amnigena_S47_bc47__testmultiplegenomes.RAST.CDS.3462 and Lelliottia_amnigena_S47_bc47__testmultiplegenomes.RAST.CDS.2493 and Lelliottia_amnigena_S47_bc47__testmultiplegenomes.RAST.CDS.2494 and Lelliottia_amnigena_S47_bc47__testmultiplegenomes.RAST.CDS.3461

31. fumarate reductase, EC 1.3.99.1
   Fumarate + 2-Demethylmenaquinol 8 <=> Succinate + 2-Demethylmenaquinone 8  (cytosol_0)
   Genes: Lelliottia_amnigena_S47_bc47__testmultiplegenomes.RAST.CDS.3461 and Lelliottia_amnigena_S47_bc47__testmultiplegenomes.RAST.CDS.3462 and Lelliottia_amnigena_S47_bc47__testmultiplegenomes.RAST.CDS.2494 and Lelliottia_amnigena_S47_bc47__testmultiplegenomes.RAST.CDS.2493

32. protoporphyrinogen oxidase (anaerobic), EC 1.3.3.4
   3 Fumarate + ProtoporphyrinogenIX <=> 3 Succinate + Protoporphyrin  (cytosol_0)
   Genes: Lelliottia_amnigena_S47_bc47__testmultiplegenomes.RAST.CDS.4150

33. O-Succinyl-L-homoserine succinate-lyase (adding cysteine), EC 2.5.1.48
   Succinate + H+ + Cystathionine <=> L-Cysteine + O-Succinyl-L-homoserine  (cytosol_0)
   Genes: Lelliottia_amnigena_S47_bc47__testmultiplegenomes.RAST.CDS.4038

34. Gly-Cys aminopeptidase, EC 3.4.11.2
   H2O + Gly-Cys <=> Glycine + L-Cysteine  (cytosol_0)
   Genes: (Lelliottia_amnigena_S47_bc47__testmultiplegenomes.RAST.CDS.3021 or Lelliottia_amnigena_S47_bc47__testmultiplegenomes.RAST.CDS.2200) or Lelliottia_amnigena_S47_bc47__testmultiplegenomes.RAST.CDS.2382 or Lelliottia_amnigena_S47_bc47__testmultiplegenomes.RAST.CDS.2251 or (Lelliottia_amnigena_S47_bc47__testmultiplegenomes.RAST.CDS.4500 or Lelliottia_amnigena_S47_bc47__testmultiplegenomes.RAST.CDS.180) or Lelliottia_amnigena_S47_bc47__testmultiplegenomes.RAST.CDS.2382 or Lelliottia_amnigena_S47_bc47__testmultiplegenomes.RAST.CDS.135

35. aminopeptidase, EC 3.4.13.18
   H2O + gly-asp-L <=> Glycine + L-Aspartate  (cytosol_0)
   Genes: (Lelliottia_amnigena_S47_bc47__testmultiplegenomes.RAST.CDS.2200 or Lelliottia_amnigena_S47_bc47__testmultiplegenomes.RAST.CDS.3021) or Lelliottia_amnigena_S47_bc47__testmultiplegenomes.RAST.CDS.2382 or Lelliottia_amnigena_S47_bc47__testmultiplegenomes.RAST.CDS.2251 or (Lelliottia_amnigena_S47_bc47__testmultiplegenomes.RAST.CDS.180 or Lelliottia_amnigena_S47_bc47__testmultiplegenomes.RAST.CDS.4500) or Lelliottia_amnigena_S47_bc47__testmultiplegenomes.RAST.CDS.2382 or Lelliottia_amnigena_S47_bc47__testmultiplegenomes.RAST.CDS.135

36. Gly-Phe aminopeptidase, EC 3.4.11.2
   H2O + Gly-Phe <=> Glycine + L-Phenylalanine  (cytosol_0)
   Genes: (Lelliottia_amnigena_S47_bc47__testmultiplegenomes.RAST.CDS.2200 or Lelliottia_amnigena_S47_bc47__testmultiplegenomes.RAST.CDS.3021) or Lelliottia_amnigena_S47_bc47__testmultiplegenomes.RAST.CDS.2382 or Lelliottia_amnigena_S47_bc47__testmultiplegenomes.RAST.CDS.2251 or (Lelliottia_amnigena_S47_bc47__testmultiplegenomes.RAST.CDS.4500 or Lelliottia_amnigena_S47_bc47__testmultiplegenomes.RAST.CDS.180) or Lelliottia_amnigena_S47_bc47__testmultiplegenomes.RAST.CDS.2382 or Lelliottia_amnigena_S47_bc47__testmultiplegenomes.RAST.CDS.135

37. aminopeptidase, EC 3.4.13.18
   H2O + L-alanylglycine <=> Glycine + L-Alanine  (cytosol_0)
   Genes: (Lelliottia_amnigena_S47_bc47__testmultiplegenomes.RAST.CDS.3021 or Lelliottia_amnigena_S47_bc47__testmultiplegenomes.RAST.CDS.2200) or Lelliottia_amnigena_S47_bc47__testmultiplegenomes.RAST.CDS.2382 or Lelliottia_amnigena_S47_bc47__testmultiplegenomes.RAST.CDS.2251 or (Lelliottia_amnigena_S47_bc47__testmultiplegenomes.RAST.CDS.180 or Lelliottia_amnigena_S47_bc47__testmultiplegenomes.RAST.CDS.4500) or Lelliottia_amnigena_S47_bc47__testmultiplegenomes.RAST.CDS.2382 or Lelliottia_amnigena_S47_bc47__testmultiplegenomes.RAST.CDS.135

38. Gly-Try aminopeptidase, EC 3.4.11.2
   H2O + Gly-Tyr <=> Glycine + L-Tyrosine  (cytosol_0)
   Genes: (Lelliottia_amnigena_S47_bc47__testmultiplegenomes.RAST.CDS.2200 or Lelliottia_amnigena_S47_bc47__testmultiplegenomes.RAST.CDS.3021) or Lelliottia_amnigena_S47_bc47__testmultiplegenomes.RAST.CDS.2382 or Lelliottia_amnigena_S47_bc47__testmultiplegenomes.RAST.CDS.2251 or (Lelliottia_amnigena_S47_bc47__testmultiplegenomes.RAST.CDS.4500 or Lelliottia_amnigena_S47_bc47__testmultiplegenomes.RAST.CDS.180) or Lelliottia_amnigena_S47_bc47__testmultiplegenomes.RAST.CDS.2382 or Lelliottia_amnigena_S47_bc47__testmultiplegenomes.RAST.CDS.135

39. aminopeptidase, EC 3.4.13.18
   H2O + Gly-Gln <=> Glycine + L-Glutamine  (cytosol_0)
   Genes: (Lelliottia_amnigena_S47_bc47__testmultiplegenomes.RAST.CDS.3021 or Lelliottia_amnigena_S47_bc47__testmultiplegenomes.RAST.CDS.2200) or Lelliottia_amnigena_S47_bc47__testmultiplegenomes.RAST.CDS.2382 or Lelliottia_amnigena_S47_bc47__testmultiplegenomes.RAST.CDS.2251 or (Lelliottia_amnigena_S47_bc47__testmultiplegenomes.RAST.CDS.180 or Lelliottia_amnigena_S47_bc47__testmultiplegenomes.RAST.CDS.4500) or Lelliottia_amnigena_S47_bc47__testmultiplegenomes.RAST.CDS.2382 or Lelliottia_amnigena_S47_bc47__testmultiplegenomes.RAST.CDS.135

40. methionyl aminopeptidase
   H2O + gly-glu-L <=> L-Glutamate + Glycine  (cytosol_0)
   Genes: (Lelliottia_amnigena_S47_bc47__testmultiplegenomes.RAST.CDS.3021 or Lelliottia_amnigena_S47_bc47__testmultiplegenomes.RAST.CDS.2200) or Lelliottia_amnigena_S47_bc47__testmultiplegenomes.RAST.CDS.2382 or Lelliottia_amnigena_S47_bc47__testmultiplegenomes.RAST.CDS.2251 or (Lelliottia_amnigena_S47_bc47__testmultiplegenomes.RAST.CDS.180 or Lelliottia_amnigena_S47_bc47__testmultiplegenomes.RAST.CDS.4500) or Lelliottia_amnigena_S47_bc47__testmultiplegenomes.RAST.CDS.2382 or Lelliottia_amnigena_S47_bc47__testmultiplegenomes.RAST.CDS.135

41. 10-Formyltetrahydrofolate:L-glutamate ligase (ADP-forming), EC 6.3.2.12, 6.3.2.17
   ATP + L-Glutamate + 10-Formyltetrahydrofolate => ADP + Phosphate + H+ + 10-Formyl-THF-L-glutamate  (cytosol_0)
   Genes: (Lelliottia_amnigena_S47_bc47__testmultiplegenomes.RAST.CDS.283 or Lelliottia_amnigena_S47_bc47__testmultiplegenomes.RAST.CDS.282) and (Lelliottia_amnigena_S47_bc47__testmultiplegenomes.RAST.CDS.282 or Lelliottia_amnigena_S47_bc47__testmultiplegenomes.RAST.CDS.283)

42. methionyl aminopeptidase
   H2O + ala-L-glu-L <=> L-Glutamate + L-Alanine  (cytosol_0)
   Genes: (Lelliottia_amnigena_S47_bc47__testmultiplegenomes.RAST.CDS.3021 or Lelliottia_amnigena_S47_bc47__testmultiplegenomes.RAST.CDS.2200) or Lelliottia_amnigena_S47_bc47__testmultiplegenomes.RAST.CDS.2382 or Lelliottia_amnigena_S47_bc47__testmultiplegenomes.RAST.CDS.2251 or (Lelliottia_amnigena_S47_bc47__testmultiplegenomes.RAST.CDS.180 or Lelliottia_amnigena_S47_bc47__testmultiplegenomes.RAST.CDS.4500) or Lelliottia_amnigena_S47_bc47__testmultiplegenomes.RAST.CDS.2382 or Lelliottia_amnigena_S47_bc47__testmultiplegenomes.RAST.CDS.135

43. gamma glutamyltranspeptidase family protein, EC 2.3.2.2
   L-Glutamate + H+ + L-3-Cyanoalanine => H2O + CO2 + gamma-Glutamyl-3-aminopropiononitrile  (cytosol_0)
   Genes: Lelliottia_amnigena_S47_bc47__testmultiplegenomes.RAST.CDS.2966 or Lelliottia_amnigena_S47_bc47__testmultiplegenomes.RAST.CDS.4261

44. methionyl aminopeptidase
   H2O + ala-L-Thr-L <=> L-Alanine + L-Threonine  (cytosol_0)
   Genes: (Lelliottia_amnigena_S47_bc47__testmultiplegenomes.RAST.CDS.3021 or Lelliottia_amnigena_S47_bc47__testmultiplegenomes.RAST.CDS.2200) or Lelliottia_amnigena_S47_bc47__testmultiplegenomes.RAST.CDS.2382 or Lelliottia_amnigena_S47_bc47__testmultiplegenomes.RAST.CDS.2251 or (Lelliottia_amnigena_S47_bc47__testmultiplegenomes.RAST.CDS.4500 or Lelliottia_amnigena_S47_bc47__testmultiplegenomes.RAST.CDS.180) or Lelliottia_amnigena_S47_bc47__testmultiplegenomes.RAST.CDS.2382 or Lelliottia_amnigena_S47_bc47__testmultiplegenomes.RAST.CDS.135

45. aminopeptidase, EC 3.4.13.18
   H2O + Ala-Gln <=> L-Alanine + L-Glutamine  (cytosol_0)
   Genes: (Lelliottia_amnigena_S47_bc47__testmultiplegenomes.RAST.CDS.2200 or Lelliottia_amnigena_S47_bc47__testmultiplegenomes.RAST.CDS.3021) or Lelliottia_amnigena_S47_bc47__testmultiplegenomes.RAST.CDS.2382 or Lelliottia_amnigena_S47_bc47__testmultiplegenomes.RAST.CDS.2251 or (Lelliottia_amnigena_S47_bc47__testmultiplegenomes.RAST.CDS.180 or Lelliottia_amnigena_S47_bc47__testmultiplegenomes.RAST.CDS.4500) or Lelliottia_amnigena_S47_bc47__testmultiplegenomes.RAST.CDS.2382 or Lelliottia_amnigena_S47_bc47__testmultiplegenomes.RAST.CDS.135

46. aminopeptidase, EC 3.4.13.18
   H2O + ala-L-asp-L <=> L-Alanine + L-Aspartate  (cytosol_0)
   Genes: (Lelliottia_amnigena_S47_bc47__testmultiplegenomes.RAST.CDS.2200 or Lelliottia_amnigena_S47_bc47__testmultiplegenomes.RAST.CDS.3021) or Lelliottia_amnigena_S47_bc47__testmultiplegenomes.RAST.CDS.2382 or Lelliottia_amnigena_S47_bc47__testmultiplegenomes.RAST.CDS.2251 or (Lelliottia_amnigena_S47_bc47__testmultiplegenomes.RAST.CDS.4500 or Lelliottia_amnigena_S47_bc47__testmultiplegenomes.RAST.CDS.180) or Lelliottia_amnigena_S47_bc47__testmultiplegenomes.RAST.CDS.2382 or Lelliottia_amnigena_S47_bc47__testmultiplegenomes.RAST.CDS.135

47. aminopeptidase, EC 3.4.13.18
   H2O + Ala-His <=> L-Alanine + L-Histidine  (cytosol_0)
   Genes: (Lelliottia_amnigena_S47_bc47__testmultiplegenomes.RAST.CDS.2200 or Lelliottia_amnigena_S47_bc47__testmultiplegenomes.RAST.CDS.3021) or Lelliottia_amnigena_S47_bc47__testmultiplegenomes.RAST.CDS.2382 or Lelliottia_amnigena_S47_bc47__testmultiplegenomes.RAST.CDS.2251 or (Lelliottia_amnigena_S47_bc47__testmultiplegenomes.RAST.CDS.4500 or Lelliottia_amnigena_S47_bc47__testmultiplegenomes.RAST.CDS.180) or Lelliottia_amnigena_S47_bc47__testmultiplegenomes.RAST.CDS.2382 or Lelliottia_amnigena_S47_bc47__testmultiplegenomes.RAST.CDS.135

48. methionyl aminopeptidase
   H2O + H+ + met-L-ala-L <=> L-Alanine + L-Methionine  (cytosol_0)
   Genes: (Lelliottia_amnigena_S47_bc47__testmultiplegenomes.RAST.CDS.3021 or Lelliottia_amnigena_S47_bc47__testmultiplegenomes.RAST.CDS.2200) or Lelliottia_amnigena_S47_bc47__testmultiplegenomes.RAST.CDS.2382 or Lelliottia_amnigena_S47_bc47__testmultiplegenomes.RAST.CDS.2251 or (Lelliottia_amnigena_S47_bc47__testmultiplegenomes.RAST.CDS.180 or Lelliottia_amnigena_S47_bc47__testmultiplegenomes.RAST.CDS.4500) or Lelliottia_amnigena_S47_bc47__testmultiplegenomes.RAST.CDS.2382 or Lelliottia_amnigena_S47_bc47__testmultiplegenomes.RAST.CDS.135

49. L-methionine-S-oxide reductase, EC 1.8.4.5
   trdrd + L-Methionine Sulfoxide <=> H2O + L-Methionine + trdox  (cytosol_0)
   Genes: Lelliottia_amnigena_S47_bc47__testmultiplegenomes.RAST.CDS.3666

50. L methionine thioredoxin disulfide S oxidoreductase L methionine R S oxide forming, EC 1.8.4.14
   H2O + L-Methionine + trdox <=> trdrd + L-Methionine (R)-S-oxide  (cytosol_0)
   Genes: Lelliottia_amnigena_S47_bc47__testmultiplegenomes.RAST.CDS.868

51. O3 acetyl L serine thiosulfate 2 amino 2 carboxyethyltransferase reducing L cysteine forming, EC 2.5.1.47, 2.5.1.49
   H2S2O3 + O-Acetyl-L-serine + trdrd => Acetate + H+ + Sulfite + L-Cysteine + trdox  (cytosol_0)
   Genes: Lelliottia_amnigena_S47_bc47__testmultiplegenomes.RAST.CDS.225 or Lelliottia_amnigena_S47_bc47__testmultiplegenomes.RAST.CDS.226

52. peptide-methionine:thioredoxin-disulfide S-oxidoreductase, EC 1.8.4.12
   H2O + trdox + Peptide-L-methionine <=> trdrd + Peptide-L-methionine (R)-S-oxide  (cytosol_0)
   Genes: Lelliottia_amnigena_S47_bc47__testmultiplegenomes.RAST.CDS.1982

53. AMP sulfite thioredoxin disulfide oxidoreductaseadenosine 5 phosphosulfate forming, EC 1.8.4.10
   APS + trdrd => AMP + H+ + Sulfite + trdox  (cytosol_0)
   Genes: Lelliottia_amnigena_S47_bc47__testmultiplegenomes.RAST.CDS.4999

54. hydrogen peroxide reductase (thioredoxin), EC 1.11.1.-
   H2O2 + trdrd => 2 H2O + trdox  (cytosol_0)
   Genes: Lelliottia_amnigena_S47_bc47__testmultiplegenomes.RAST.CDS.187

55. aminopeptidase, EC 3.4.13.18
   H2O + Gly-Met <=> Glycine + L-Methionine  (cytosol_0)
   Genes: (Lelliottia_amnigena_S47_bc47__testmultiplegenomes.RAST.CDS.3021 or Lelliottia_amnigena_S47_bc47__testmultiplegenomes.RAST.CDS.2200) or Lelliottia_amnigena_S47_bc47__testmultiplegenomes.RAST.CDS.2382 or Lelliottia_amnigena_S47_bc47__testmultiplegenomes.RAST.CDS.2251 or (Lelliottia_amnigena_S47_bc47__testmultiplegenomes.RAST.CDS.180 or Lelliottia_amnigena_S47_bc47__testmultiplegenomes.RAST.CDS.4500) or Lelliottia_amnigena_S47_bc47__testmultiplegenomes.RAST.CDS.2382 or Lelliottia_amnigena_S47_bc47__testmultiplegenomes.RAST.CDS.135

56. Gly-Leu aminopeptidase, EC 3.4.11.2
   H2O + Gly-Leu <=> Glycine + L-Leucine  (cytosol_0)
   Genes: (Lelliottia_amnigena_S47_bc47__testmultiplegenomes.RAST.CDS.2200 or Lelliottia_amnigena_S47_bc47__testmultiplegenomes.RAST.CDS.3021) or Lelliottia_amnigena_S47_bc47__testmultiplegenomes.RAST.CDS.2382 or Lelliottia_amnigena_S47_bc47__testmultiplegenomes.RAST.CDS.2251 or (Lelliottia_amnigena_S47_bc47__testmultiplegenomes.RAST.CDS.180 or Lelliottia_amnigena_S47_bc47__testmultiplegenomes.RAST.CDS.4500) or Lelliottia_amnigena_S47_bc47__testmultiplegenomes.RAST.CDS.2382 or Lelliottia_amnigena_S47_bc47__testmultiplegenomes.RAST.CDS.135

57. methionyl aminopeptidase
   H2O + gly-asn-L <=> Glycine + L-Asparagine  (cytosol_0)
   Genes: (Lelliottia_amnigena_S47_bc47__testmultiplegenomes.RAST.CDS.3021 or Lelliottia_amnigena_S47_bc47__testmultiplegenomes.RAST.CDS.2200) or Lelliottia_amnigena_S47_bc47__testmultiplegenomes.RAST.CDS.2382 or Lelliottia_amnigena_S47_bc47__testmultiplegenomes.RAST.CDS.2251 or (Lelliottia_amnigena_S47_bc47__testmultiplegenomes.RAST.CDS.4500 or Lelliottia_amnigena_S47_bc47__testmultiplegenomes.RAST.CDS.180) or Lelliottia_amnigena_S47_bc47__testmultiplegenomes.RAST.CDS.2382 or Lelliottia_amnigena_S47_bc47__testmultiplegenomes.RAST.CDS.135

58. quinone reductase, EC 1.6.5.2, 1.6.5.3
   NADH + H+ + 2-Demethylmenaquinone 8 => NAD + 2-Demethylmenaquinol 8  (cytosol_0)
   Genes: Lelliottia_amnigena_S47_bc47__testmultiplegenomes.RAST.CDS.1310 or Lelliottia_amnigena_S47_bc47__testmultiplegenomes.RAST.CDS.2054

59. Trimethylamine N-oxide reductase (demethylmenaquinol 8)
   H+ + (CH3)3NO + 2-Demethylmenaquinol 8 <=> H2O + (CH3)3N + 2-Demethylmenaquinone 8  (cytosol_0)
   Genes: (Lelliottia_amnigena_S47_bc47__testmultiplegenomes.RAST.CDS.2301 or Lelliottia_amnigena_S47_bc47__testmultiplegenomes.RAST.CDS.2299 or Lelliottia_amnigena_S47_bc47__testmultiplegenomes.RAST.CDS.2300) or Lelliottia_amnigena_S47_bc47__testmultiplegenomes.RAST.CDS.2297 or Lelliottia_amnigena_S47_bc47__testmultiplegenomes.RAST.CDS.2298

60. Dimethyl sulfoxide reductase (Demethylmenaquinol 8)
   DMSO + 2-Demethylmenaquinol 8 <=> H2O + Methyl sulfide + 2-Demethylmenaquinone 8  (cytosol_0)
   Genes: (Lelliottia_amnigena_S47_bc47__testmultiplegenomes.RAST.CDS.2301 or Lelliottia_amnigena_S47_bc47__testmultiplegenomes.RAST.CDS.2299 or Lelliottia_amnigena_S47_bc47__testmultiplegenomes.RAST.CDS.2300) or Lelliottia_amnigena_S47_bc47__testmultiplegenomes.RAST.CDS.2297 or Lelliottia_amnigena_S47_bc47__testmultiplegenomes.RAST.CDS.2298

61. Dimethyl sulfoxide reductase (Menaquinol 8)
   DMSO + Menaquinol 8 <=> H2O + Methyl sulfide + Menaquinone 8  (cytosol_0)
   Genes: (Lelliottia_amnigena_S47_bc47__testmultiplegenomes.RAST.CDS.2299 or Lelliottia_amnigena_S47_bc47__testmultiplegenomes.RAST.CDS.2300 or Lelliottia_amnigena_S47_bc47__testmultiplegenomes.RAST.CDS.2301) or Lelliottia_amnigena_S47_bc47__testmultiplegenomes.RAST.CDS.2297 or Lelliottia_amnigena_S47_bc47__testmultiplegenomes.RAST.CDS.2298

62. NADH dehydrogenase (menaquinone-8 & 0 protons), EC 1.6.5.3
   NADH + H+ + Menaquinone 8 => NAD + Menaquinol 8  (cytosol_0)
   Genes: Lelliottia_amnigena_S47_bc47__testmultiplegenomes.RAST.CDS.1310 or Lelliottia_amnigena_S47_bc47__testmultiplegenomes.RAST.CDS.2054

63. Malate dehydrogenase (menaquinone 8 as acceptor), EC 1.1.99.16
   L-Malate + Menaquinone 8 => Oxaloacetate + Menaquinol 8  (cytosol_0)
   Genes: Lelliottia_amnigena_S47_bc47__testmultiplegenomes.RAST.CDS.376

64. L-Lactate dehydrogenase (menaquinone), EC 1.1.2.3
   L-Lactate + Menaquinone 8 => Pyruvate + Menaquinol 8  (cytosol_0)
   Genes: Lelliottia_amnigena_S47_bc47__testmultiplegenomes.RAST.CDS.1455 or Lelliottia_amnigena_S47_bc47__testmultiplegenomes.RAST.CDS.3722

65. dihydroorotic acid (menaquinone-8), EC 1.3.3.1
   S-Dihydroorotate + Menaquinone 8 => Orotate + Menaquinol 8  (cytosol_0)
   Genes: Lelliottia_amnigena_S47_bc47__testmultiplegenomes.RAST.CDS.2244

66. isopentadecanoyl-CDPdiacylglycerol:sn-glycerol-3-phosphate 3-phosphatidyltransferase, EC 2.7.8.5
   Glycerol-3-phosphate + CDP-1,2-diisopentadecanoylglycerol <=> CMP + Diisopentadecanoylphosphatidylglycerophosphate  (cytosol_0)
   Genes: Lelliottia_amnigena_S47_bc47__testmultiplegenomes.RAST.CDS.754

67. isopentadecanoyl-Phosphatidylglycerophosphate phosphohydrolase, EC 3.1.3.27
   H2O + Diisopentadecanoylphosphatidylglycerophosphate => Phosphate + H+ + Diisopentadecanoylphosphatidylglycerol  (cytosol_0)
   Genes: Lelliottia_amnigena_S47_bc47__testmultiplegenomes.RAST.CDS.1121

68. anteisopentadecanoyl-glycerol-3-phosphate O-acyltransferase, EC 2.3.1.15
   Glycerol-3-phosphate + fa4coa => CoA + 1-anteisopentadecanoyl-sn-glycerol 3-phosphate  (cytosol_0)
   Genes: Lelliottia_amnigena_S47_bc47__testmultiplegenomes.RAST.CDS.3570 or Lelliottia_amnigena_S47_bc47__testmultiplegenomes.RAST.CDS.3571 or Lelliottia_amnigena_S47_bc47__testmultiplegenomes.RAST.CDS.3572

69. isoheptadecanoyl-glycerol-3-phosphate O-acyltransferase, EC 2.3.1.15
   Glycerol-3-phosphate + fa11coa => CoA + 1-isoheptadecanoyl-sn-glycerol 3-phosphate  (cytosol_0)
   Genes: Lelliottia_amnigena_S47_bc47__testmultiplegenomes.RAST.CDS.3570 or Lelliottia_amnigena_S47_bc47__testmultiplegenomes.RAST.CDS.3571 or Lelliottia_amnigena_S47_bc47__testmultiplegenomes.RAST.CDS.3572

70. Lysophospholipase L2 (2-acylglycerophosphotidate, n-C12:0), EC 3.1.1.5
   H2O + 2-dodecanoyl-sn-glycerol 3-phosphate <=> 2 H+ + Glycerol-3-phosphate + ddca  (cytosol_0)
   Genes: Lelliottia_amnigena_S47_bc47__testmultiplegenomes.RAST.CDS.4117 or Lelliottia_amnigena_S47_bc47__testmultiplegenomes.RAST.CDS.4118

71. Lysophospholipase L1 (2-acylglycerophosphotidate, n-C12:0) (periplasm), EC 3.1.1.5
   H2O + 1-dodecanoyl-sn-glycerol 3-phosphate <=> H+ + Glycerol-3-phosphate + ddca  (cytosol_0)
   Genes: Lelliottia_amnigena_S47_bc47__testmultiplegenomes.RAST.CDS.4118 or Lelliottia_amnigena_S47_bc47__testmultiplegenomes.RAST.CDS.4117

72. Lysophospholipase L2 (2-acylglycerophosphotidate, n-C18:1), EC 3.1.1.5
   H2O + 2-octadec-11-enoyl-sn-glycerol 3-phosphate <=> 2 H+ + Glycerol-3-phosphate + octadecenoate  (cytosol_0)
   Genes: Lelliottia_amnigena_S47_bc47__testmultiplegenomes.RAST.CDS.4117 or Lelliottia_amnigena_S47_bc47__testmultiplegenomes.RAST.CDS.4118

73. Lysophospholipase L1 (2-acylglycerophosphotidate, n-C18:1) (periplasm), EC 3.1.1.5
   H2O + 1-octadec-11-enoyl-sn-glycerol 3-phosphate <=> 2 H+ + Glycerol-3-phosphate + octadecenoate  (cytosol_0)
   Genes: Lelliottia_amnigena_S47_bc47__testmultiplegenomes.RAST.CDS.4118 or Lelliottia_amnigena_S47_bc47__testmultiplegenomes.RAST.CDS.4117

74. anteisopentadecanoyl-CDPdiacylglycerol:sn-glycerol-3-phosphate 3-phosphatidyltransferase, EC 2.7.8.5
   Glycerol-3-phosphate + CDP-1,2-dianteisopentadecanoylglycerol <=> CMP + Dianteisopentadecanoylphosphatidylglycerophosphate  (cytosol_0)
   Genes: Lelliottia_amnigena_S47_bc47__testmultiplegenomes.RAST.CDS.754

75. anteisopentadecanoyl-Phosphatidylglycerophosphate phosphohydrolase, EC 3.1.3.27
   H2O + Dianteisopentadecanoylphosphatidylglycerophosphate => Phosphate + H+ + Dianteisopentadecanoylphosphatidylglycerol  (cytosol_0)
   Genes: Lelliottia_amnigena_S47_bc47__testmultiplegenomes.RAST.CDS.1121

76. glycerol-3-phosphate acyltransferase (C18:0), EC 2.3.1.15
   H+ + Glycerol-3-phosphate + Octadecanoyl-ACP => ACP + 1-octadecanoyl-sn-glycerol 3-phosphate  (cytosol_0)
   Genes: Lelliottia_amnigena_S47_bc47__testmultiplegenomes.RAST.CDS.3572 or Lelliottia_amnigena_S47_bc47__testmultiplegenomes.RAST.CDS.3571 or Lelliottia_amnigena_S47_bc47__testmultiplegenomes.RAST.CDS.3570

77. stearyl-ACP:[acyl-carrier-protein] transferase, EC 2.3.1.3
   CoA + H+ + Octodecanoyl-ACP <=> strcoa + ACP  (cytosol_0)
   Genes: Lelliottia_amnigena_S47_bc47__testmultiplegenomes.RAST.CDS.4356 or Lelliottia_amnigena_S47_bc47__testmultiplegenomes.RAST.CDS.4357 or Lelliottia_amnigena_S47_bc47__testmultiplegenomes.RAST.CDS.2075

78. acyl-[acyl-carrier-protein] synthetase  (n-C16:1), EC 6.2.1.20
   ATP + ACP + hexadecenoate => PPi + AMP + 2 H+ + Hexadecenoyl-ACP  (cytosol_0)
   Genes: (Lelliottia_amnigena_S47_bc47__testmultiplegenomes.RAST.CDS.4929 or Lelliottia_amnigena_S47_bc47__testmultiplegenomes.RAST.CDS.4931 or Lelliottia_amnigena_S47_bc47__testmultiplegenomes.RAST.CDS.4930) or Lelliottia_amnigena_S47_bc47__testmultiplegenomes.RAST.CDS.2073 or (Lelliottia_amnigena_S47_bc47__testmultiplegenomes.RAST.CDS.4931 or Lelliottia_amnigena_S47_bc47__testmultiplegenomes.RAST.CDS.4929 or Lelliottia_amnigena_S47_bc47__testmultiplegenomes.RAST.CDS.4930)

79. glycerol-3-phosphate acyltransferase (C16:1), EC 2.3.1.15
   2 H+ + Glycerol-3-phosphate + Hexadecenoyl-ACP => ACP + 1-hexadec-9-enoyl-sn-glycerol 3-phosphate  (cytosol_0)
   Genes: Lelliottia_amnigena_S47_bc47__testmultiplegenomes.RAST.CDS.3570 or Lelliottia_amnigena_S47_bc47__testmultiplegenomes.RAST.CDS.3571 or Lelliottia_amnigena_S47_bc47__testmultiplegenomes.RAST.CDS.3572

80. palmitate acyl carrier protein ligase, EC 6.2.1.20
   ATP + Palmitate + ACP => PPi + AMP + 2 H+ + Palmitoyl-ACP  (cytosol_0)
   Genes: (Lelliottia_amnigena_S47_bc47__testmultiplegenomes.RAST.CDS.4929 or Lelliottia_amnigena_S47_bc47__testmultiplegenomes.RAST.CDS.4931 or Lelliottia_amnigena_S47_bc47__testmultiplegenomes.RAST.CDS.4930) or (Lelliottia_amnigena_S47_bc47__testmultiplegenomes.RAST.CDS.4930 or Lelliottia_amnigena_S47_bc47__testmultiplegenomes.RAST.CDS.4931 or Lelliottia_amnigena_S47_bc47__testmultiplegenomes.RAST.CDS.4929)

81. glycerol-3-phosphate acyltransferase (C16:0), EC 2.3.1.15
   2 H+ + Glycerol-3-phosphate + Palmitoyl-ACP => ACP + 1-hexadecanoyl-sn-glycerol 3-phosphate  (cytosol_0)
   Genes: (Lelliottia_amnigena_S47_bc47__testmultiplegenomes.RAST.CDS.3572 or Lelliottia_amnigena_S47_bc47__testmultiplegenomes.RAST.CDS.3570 or Lelliottia_amnigena_S47_bc47__testmultiplegenomes.RAST.CDS.3571) or Lelliottia_amnigena_S47_bc47__testmultiplegenomes.RAST.CDS.2073

82. acyl-[acyl-carrier-protein] synthetase  (n-C8:0), EC 6.2.1.20, 6.2.1.47
   ATP + octanoate + ACP => PPi + AMP + H+ + Octanoyl-ACP  (cytosol_0)
   Genes: (Lelliottia_amnigena_S47_bc47__testmultiplegenomes.RAST.CDS.4929 or Lelliottia_amnigena_S47_bc47__testmultiplegenomes.RAST.CDS.4931 or Lelliottia_amnigena_S47_bc47__testmultiplegenomes.RAST.CDS.4930) or (Lelliottia_amnigena_S47_bc47__testmultiplegenomes.RAST.CDS.4931 or Lelliottia_amnigena_S47_bc47__testmultiplegenomes.RAST.CDS.4929 or Lelliottia_amnigena_S47_bc47__testmultiplegenomes.RAST.CDS.4930)

83. laurate acyl carrier protein ligase, EC 6.2.1.20
   ATP + ddca + ACP => PPi + AMP + H+ + Dodecanoyl-ACP  (cytosol_0)
   Genes: Lelliottia_amnigena_S47_bc47__testmultiplegenomes.RAST.CDS.2073 or (Lelliottia_amnigena_S47_bc47__testmultiplegenomes.RAST.CDS.4929 or Lelliottia_amnigena_S47_bc47__testmultiplegenomes.RAST.CDS.4931 or Lelliottia_amnigena_S47_bc47__testmultiplegenomes.RAST.CDS.4930) or (Lelliottia_amnigena_S47_bc47__testmultiplegenomes.RAST.CDS.4929 or Lelliottia_amnigena_S47_bc47__testmultiplegenomes.RAST.CDS.4931 or Lelliottia_amnigena_S47_bc47__testmultiplegenomes.RAST.CDS.4930)